Solute transport > channels > VIC superfamily
Allium sativum, MapMan bin assignment (PLAZA 5.0)

Identifier: 24.3.2
Parent bin: Solute transport > channels
Child terms with annotated genes: Solute transport > channels > VIC superfamily > voltage-gated calcium cation channel (TPC) (3); Solute transport > channels > VIC superfamily > voltage-gated potassium cation channel (AKT/SKOR/GORK) (10); Solute transport > channels > VIC superfamily > voltage-gated potassium cation channel (TPK/KCO) (6); Solute transport > channels > VIC superfamily > cyclic nucleotide-gated cation channel (CNGC) (20); Solute transport > channels > VIC superfamily > cation channel (DMI1) (4)

Solute transport > channels > VIC superfamily > voltage-gated calcium cation channel (TPC) (3):
- Asa4G06309
- Asa8G04869
- Asa8G04870

Solute transport > channels > VIC superfamily > voltage-gated potassium cation channel (AKT/SKOR/GORK) (10):
Asa4G06581, Asa2G07164, Asa4G05091, Asa5G05217, Asa6G06242, Asa8G02049, Asa8G04521, Asa4G02477, Asa5G03638, Asa0G01898

Solute transport > channels > VIC superfamily > voltage-gated potassium cation channel (TPK/KCO) (6):
Asa1G03151, Asa1G03152, Asa1G03817, Asa2G04243, Asa7G02550, Asa7G02557

Solute transport > channels > VIC superfamily > cyclic nucleotide-gated cation channel (CNGC) (20):
Asa5G02300, Asa7G01584, Asa1G01352, Asa6G02003, Asa6G01835, Asa3G02638, Asa8G01700, Asa4G04962, Asa4G00260, Asa6G06404, Asa5G03389, Asa1G04199, Asa5G03395, Asa5G03394, Asa3G02644, Asa1G00436, Asa4G00372, Asa4G00513, Asa6G00235, Asa8G04677

Solute transport > channels > VIC superfamily > cation channel (DMI1) (4):
- Asa4G02243
- Asa6G06437
- Asa2G03218
- Asa2G03223
